RNA processing > organelle machinery > pre-RNA splicing > plastidial RNA splicing > splicing factor (CRR16)
Zea mays, MapMan bin assignment (MapMan store resource 537)

Identifier: 16.6.1.1.17
Parent bin: RNA processing > organelle machinery > pre-RNA splicing > plastidial RNA splicing

Genes assigned to this bin (1):
- LOC100382076 (Pentatricopeptide repeat-containing protein)
